DUMP biosynthesis in Chitinophaga eiseniae

Class: Pyrimidine metabolism. Proteins placed by automatic annotation (unreviewed entries).

Sub-pathway: dUMP from dCTP (dUTP route)
Step 2 of 2: dUTP diphosphatase (EC 3.6.1.23). Genes: dut (SAMN04488128_1021661, A0A1T4S272), dut (HGH91_07760, A0A847SMC6)
  dUTP + H2O = dUMP + diphosphate + H(+) [RHEA:10248]
